Organism: Litoreibacter arenae DSM 19593. Proteins placed by automatic annotation (unreviewed entries).

Member: enoyl-[acyl-carrier-protein] reductase (NADH) (EC 1.3.1.9). Genes: thalar_00246 (S9RUH8), thalar_01806 (S9RYE2)
  a 2,3-saturated acyl-[ACP] + NAD(+) = a (2E)-enoyl-[ACP] + NADH + H(+) [RHEA:10240]
Member: beta-ketoacyl-[acyl-carrier-protein] synthase III (EC 2.3.1.180). Genes: fabH (thalar_00771, S9RTB2)
  malonyl-[ACP] + acetyl-CoA + H(+) = 3-oxobutanoyl-[ACP] + CO2 + CoA [RHEA:12080]
Member: 3-hydroxyacyl-[acyl-carrier-protein] dehydratase (EC 4.2.1.59). Genes: thalar_00248 (S9QPW3)
  a (3R)-hydroxyacyl-[ACP] = a (2E)-enoyl-[ACP] + H2O [RHEA:13097]
Member: 3-oxoacyl-[acyl-carrier-protein] reductase (EC 1.1.1.100). Genes: thalar_01515 (S9QFH1)
  a (3R)-hydroxyacyl-[ACP] + NADP(+) = a 3-oxoacyl-[ACP] + NADPH + H(+) [RHEA:17397]
Member: beta-ketoacyl-[acyl-carrier-protein] synthase I (EC 2.3.1.41); beta-ketoacyl-[acyl-carrier-protein] synthase II (EC 2.3.1.179). Genes: thalar_01522 (S9QKS2)
  a fatty acyl-[ACP] + malonyl-[ACP] + H(+) = a 3-oxoacyl-[ACP] + holo-[ACP] + CO2 [RHEA:22836]
  (9Z)-hexadecenoyl-[ACP] + malonyl-[ACP] + H(+) = 3-oxo-(11Z)-octadecenoyl-[ACP] + holo-[ACP] + CO2 [RHEA:55040]
Other members. Genes: thalar_01484 (S9QFF2), acpP (thalar_01516, S9QK79)

Pathway: fatty acid biosynthesis (lipid metabolism) in Litoreibacter arenae DSM 19593.
